Carbohydrate-active enzymes of one genome, by CAZy family (locus or protein name [GenBank protein]).
Glycoside Hydrolases (GH) in 16 proteins; GlycosylTransferases (GT) in 21 proteins; Polysaccharide Lyases (PL) in 1 proteins; Carbohydrate Esterases (CE) in 2 proteins; Carbohydrate-Binding Modules (CBM) in 5 proteins

GH1 (2): LB317_01190 [ULM93718.1]; LB317_10665 (LacG) [ULM93005.1]
GH13 (2): LB317_07140 [ULM92404.1]; LB317_02180 (TreC) [ULM93897.1]
GH32 (1): LB317_09875 [ULM92866.1]
GH73 (6): LB317_13005 [ULM93440.1]; LB317_04895 [ULM94384.1]; LB317_03995 [ULM94221.1]; LB317_11235 [ULM93113.1]; LB317_13525 [ULM94815.1]; LB317_08435 [ULM92647.1]
GH170 (1): LB317_00855 [ULM93654.1]
GHnc (4): LB317_00415 [ULM93577.1]; LB317_09510 [ULM92805.1]; LB317_12580 (IsaA) [ULM93364.1]; LB317_10175 (SceD) [ULM92920.1]
GT2 (4): LB317_03195 [ULM94065.1]; LB317_01155 (TarS) [ULM93711.1]; LB317_13135 (PgaC) [ULM93463.1]; LB317_03515 [ULM94129.1]
GT4 (7): LB317_00700 [ULM93628.1]; LB317_02740 [ULM93983.1]; LB317_00555 [ULM93604.1]; LB317_04805 [ULM94736.1]; LB317_06900 (BshA) [ULM92360.1]; LB317_13025 (GtfA) [ULM93444.1]; LB317_02735 [ULM93982.1]
GT8 (1): LB317_13020 (GtfB) [ULM93443.1]
GT26 (1): LB317_03175 [ULM94061.1]
GT28 (2): LB317_04690 [ULM94351.1]; LB317_06705 [ULM92323.1]
GT51 (3): LB317_06860 [ULM92352.1]; LB317_09110 (SgtB) [ULM92731.1]; LB317_08215 [ULM92607.1]
GT119 (2): LB317_05190 (FtsW) [ULM94443.1]; LB317_10120 [ULM92909.1]
GTnc (1): LB317_00680 [ULM93624.1]
PL8 (1): LB317_10745 [ULM93020.1]
CE4 (1): LB317_13145 (IcaB) [ULM93465.1]
CE9 (1): LB317_03500 (NagA) [ULM94126.1]
CBM50 (3): LB317_07010 (EbpS) [ULM92381.1]; LB317_03775 [ULM94180.1]; LB317_00460 (SpA) [ULM93585.1]
CBM50+CBM50 (1): LB317_03320 [ULM94090.1]
CBM50+CBM50+CBM50 (1): LB317_02125 (AaA) [ULM93887.1]

Together, these records describe Staphylococcus argenteus 1801221.